Organism: Variimorphobacter saccharofermentans. Proteins placed by automatic annotation (unreviewed entries).

Sub-pathway: L-leucine from 3-methyl-2-oxobutanoate
Step 1 of 4: 2-isopropylmalate synthase (EC 2.3.3.13). Genes: leuA (H0486_03395, A0A839JXG1)
  3-methyl-2-oxobutanoate + acetyl-CoA + H2O = (2S)-2-isopropylmalate + CoA + H(+) [RHEA:21524]
Step 2 of 4: 3-isopropylmalate dehydratase (EC 4.2.1.33). Genes: leuD (H0486_05060, A0A839JX39), leuC (H0486_05055, A0A839JZ36)
  (2R,3S)-3-isopropylmalate = (2S)-2-isopropylmalate [RHEA:32287]
Step 3 of 4: 3-isopropylmalate dehydrogenase (EC 1.1.1.85). Genes: leuB (H0486_05050, A0A839K0I3)
  (2R,3S)-3-isopropylmalate + NAD(+) = 4-methyl-2-oxopentanoate + CO2 + NADH [RHEA:32271]
Step 4 of 4: branched-chain-amino-acid transaminase (EC 2.6.1.42). Genes: H0486_14150 (A0A839K3R2)
  L-leucine + 2-oxoglutarate = 4-methyl-2-oxopentanoate + L-glutamate [RHEA:18321]
  L-valine + 2-oxoglutarate = 3-methyl-2-oxobutanoate + L-glutamate [RHEA:24813]
  L-isoleucine + 2-oxoglutarate = (S)-3-methyl-2-oxopentanoate + L-glutamate [RHEA:24801]

Pathway: L-leucine biosynthesis (amino-acid biosynthesis) in Variimorphobacter saccharofermentans.
